Organism: Lotus japonicus
Source: MapMan bin assignment (PLAZA 5.0)

Genes assigned to this bin (1):
- Lj4g0000794

MapMan bin: Protein biosynthesis > mRNA quality control > NMD Nonsense-Mediated Decay > eRF1-eRF3 aberrant mRNA detection complex > GTPase component eRF3
Identifier: 17.3.2.1.2
Parent bin: Protein biosynthesis > mRNA quality control > NMD Nonsense-Mediated Decay > eRF1-eRF3 aberrant mRNA detection complex
